Organism: Gossypium hirsutum
Source: MapMan bin assignment (PLAZA 5.0)

Core modules (39):
Gohir.A10G159100, Gohir.D12G191300, Gohir.D05G271100, Gohir.D11G094400, Gohir.A07G141800, Gohir.D02G079200, Gohir.A05G000600, Gohir.D09G036300, Gohir.A12G189000, Gohir.D07G234900, Gohir.A08G144000, Gohir.A05G177500, Gohir.D09G137500, Gohir.D04G164200, Gohir.A09G233000, Gohir.A03G193700, Gohir.A11G090000, Gohir.A12G108600, Gohir.D12G111700, Gohir.A12G190900, Gohir.D07G147500, Gohir.D05G180900, Gohir.D02G214800, Gohir.D10G165750, Gohir.A02G071900,
Gohir.D10G148800, Gohir.A05G269200, Gohir.A04G122200, Gohir.D06G123350, Gohir.D12G193000, Gohir.D05G000900, Gohir.D08G165000, Gohir.A10G101880, Gohir.A09G038100, Gohir.A07G227800, Gohir.A10G118000, Gohir.D09G234100, Gohir.D10G084200, Gohir.A09G135800

BAF-type modules (27):
Gohir.A01G084400, Gohir.A02G085100, Gohir.A02G114700, Gohir.A04G014100, Gohir.A05G178600, Gohir.A05G178700, Gohir.A05G178900, Gohir.A06G206000, Gohir.A08G216900, Gohir.A10G009700, Gohir.A11G250400, Gohir.A12G013300, Gohir.A13G158000, Gohir.A13G169000, Gohir.D01G070800, Gohir.D02G100800, Gohir.D03G055700, Gohir.D05G181900, Gohir.D05G182000, Gohir.D05G182100, Gohir.D05G372200, Gohir.D06G215500, Gohir.D08G233900, Gohir.D10G009400, Gohir.D12G014100,
Gohir.D13G162500, Gohir.D13G174400

Plant-specific components (39):
Gohir.A03G069500, Gohir.A03G085001, Gohir.A03G093900, Gohir.A05G160900, Gohir.A05G349000, Gohir.A06G047100, Gohir.A06G059500, Gohir.A06G211000, Gohir.A07G201400, Gohir.A08G169600, Gohir.A09G243300, Gohir.A10G117000, Gohir.A11G027000, Gohir.A11G033200, Gohir.A11G033500, Gohir.A11G137400, Gohir.A12G181800, Gohir.A12G216300, Gohir.A13G206200, Gohir.D02G123100, Gohir.D03G096000, Gohir.D05G105300, Gohir.D05G163600, Gohir.D06G047400, Gohir.D06G057700,
Gohir.D06G210166, Gohir.D07G207700, Gohir.D08G187900, Gohir.D09G244000, Gohir.D10G142600, Gohir.D10G150300, Gohir.D10G159833, Gohir.D11G026200, Gohir.D11G036500, Gohir.D11G036900, Gohir.D11G143800, Gohir.D12G184600, Gohir.D12G218900, Gohir.D13G210800

MapMan bin: Chromatin organisation > nucleosome remodeling > SWI/SNF chromatin remodeling complexes
Identifier: 12.4.1
Parent bin: Chromatin organisation > nucleosome remodeling
Child terms with annotated genes: Chromatin organisation > nucleosome remodeling > SWI/SNF chromatin remodeling complexes > core modules (39); Chromatin organisation > nucleosome remodeling > SWI/SNF chromatin remodeling complexes > BAF-type modules (27); Chromatin organisation > nucleosome remodeling > SWI/SNF chromatin remodeling complexes > plant-specific components (39)
